L-homocysteine biosynthesis in Fervidicoccus fontis Kam940

Class: Amino-acid biosynthesis. Proteins placed by automatic annotation (unreviewed entries).

Sub-pathway: L-homocysteine from S-adenosyl-L-homocysteine
Step 1 of 1: adenosylhomocysteinase (EC 3.13.2.1). Genes: ahcY (FFONT_0782, I0A1B3)
  S-adenosyl-L-homocysteine + H2O = L-homocysteine + adenosine [RHEA:21708]
